Organism: Rattus norvegicus (translated from human by orthology)
Evidence: text mining, prediction, high-throughput screens or automatic expansion of pathway diagrams; not curated as such by hand

Text-mined or predicted regulation:
- Prkacb acts on [this gene product] [NetworKIN; PMID 17570479]
- Bmal2 induces transcription of [this gene product] [ExTRI; PMID 19168071, 19605937]
- Nfil3 (Nuclear factor interleukin-3-regulated protein) induces transcription of [this gene product] [ExTRI; PMID 17274955, 23496259]
- A0A8I6APH7 induces transcription of [this gene product] [ExTRI; PMID 23496259]
- A6J730 induces transcription of [this gene product] [ExTRI; PMID 21960634]
- Atf4 (Cyclic AMP-dependent transcription factor ATF-4) induces transcription of [this gene product] [ExTRI; PMID 21768648]
- Cebpe (CCAAT/enhancer-binding protein epsilon) induces transcription of [this gene product] [GEREDB; PMID 15985538]
- Dbp (D site-binding protein) induces transcription of [this gene product] [ExTRI; PMID 23496259]
- Gmeb1 (Glucocorticoid modulatory element-binding protein 1) induces transcription of [this gene product] [ExTRI; PMID 22544055]
- Hr induces transcription of [this gene product] [ExTRI; PMID 22260161]
- Kdm5a induces transcription of [this gene product] [ExTRI; PMID 21960634]
- Mbd2 induces transcription of [this gene product] [ExTRI; PMID 21960634]
- Tef (Thyrotroph embryonic factor) induces transcription of [this gene product] [ExTRI; PMID 23496259]
- Tp53 (Cellular tumor antigen p53) induces transcription of [this gene product] [ExTRI, PAZAR, ReMap, DoRothEA confidence B; PMID 24051492]
- Transcription factors without a cited paper, each regulates transcription of [this gene product]: A0A8I5ZMQ8, E2f4, Fos, Gata3, Tfap2c [PAZAR, DoRothEA confidence D]; A6I0N3, A6K2T4, Arid2, Cux1 [ReMap, DoRothEA confidence D]; Ets1, Foxa1 [HOCOMOCO, PAZAR, DoRothEA confidence C]; Hnf4a [PAZAR, ReMap, DoRothEA confidence B]
- Phosphorylation at Ser662 by Prkacb [KEA; PMID 17570479]
- Phosphorylation at Ser697 by Csnk1e [PhosphoNetworks]

Target: Per2
Identifier: Q9Z301
Protein name: Period circadian protein homolog 2